L-arginine biosynthesis in Listeria monocytogenes 10403S

Class: Amino-acid biosynthesis. Proteins placed by automatic annotation (unreviewed entries).

Sub-pathway: N(2)-acetyl-L-ornithine from L-glutamate
Step 1 of 4: amino-acid N-acetyltransferase (EC 2.3.1.1); glutamate N-acetyltransferase (EC 2.3.1.35). Genes: argJ (LMRG_01377, A0A0H3GCG8)
  L-glutamate + acetyl-CoA = N-acetyl-L-glutamate + CoA + H(+) [RHEA:24292]
  N(2)-acetyl-L-ornithine + L-glutamate = N-acetyl-L-glutamate + L-ornithine [RHEA:15349]
Step 2 of 4: acetylglutamate kinase (EC 2.7.2.8). Genes: argB (LMRG_01378, A0A0H3GKM1)
  N-acetyl-L-glutamate + ATP = N-acetyl-L-glutamyl 5-phosphate + ADP [RHEA:14629]
Step 3 of 4: N-acetyl-gamma-glutamyl-phosphate reductase (EC 1.2.1.38). Genes: argC (LMRG_01376, A0A0H3GGK9)
  N-acetyl-L-glutamate 5-semialdehyde + phosphate + NADP(+) = N-acetyl-L-glutamyl 5-phosphate + NADPH + H(+) [RHEA:21588]
Step 4 of 4: acetylornithine transaminase (EC 2.6.1.11). Genes: argD (LMRG_01379, A0A0H3GD02)
  N(2)-acetyl-L-ornithine + 2-oxoglutarate = N-acetyl-L-glutamate 5-semialdehyde + L-glutamate [RHEA:18049]

Sub-pathway: carbamoyl phosphate from bicarbonate
Step 1 of 1: carbamoyl-phosphate synthase (glutamine-hydrolyzing) (EC 6.3.5.5). Genes: carA (LMRG_00983, A0A0H3GI80)
  hydrogencarbonate + L-glutamine + 2 ATP + H2O = carbamoyl phosphate + L-glutamate + 2 ADP + phosphate + 2 H(+) [RHEA:18633]
  L-glutamine + H2O = L-glutamate + NH4(+) [RHEA:15889]
Step 1 of 1: carbamoyl-phosphate synthase (glutamine-hydrolyzing) (EC 6.3.5.5); carbamoyl-phosphate synthase (ammonia) (EC 6.3.4.16). Genes: carB (LMRG_00982, A0A0H3GHB0)
  hydrogencarbonate + L-glutamine + 2 ATP + H2O = carbamoyl phosphate + L-glutamate + 2 ADP + phosphate + 2 H(+) [RHEA:18633]
  hydrogencarbonate + NH4(+) + 2 ATP = carbamoyl phosphate + 2 ADP + phosphate + 2 H(+) [RHEA:18029]

Sub-pathway: L-arginine from L-ornithine and carbamoyl phosphate
Step 2 of 3: argininosuccinate synthase (EC 6.3.4.5). Genes: argG (LMRG_01241, A0A0H3GHX8)
  L-citrulline + L-aspartate + ATP = 2-(N(omega)-L-arginino)succinate + AMP + diphosphate + H(+) [RHEA:10932]
Step 3 of 3: argininosuccinate lyase (EC 4.3.2.1). Genes: argH (LMRG_01242, A0A0H3GIY3)
  2-(N(omega)-L-arginino)succinate = fumarate + L-arginine [RHEA:24020]

Not placed at a step:
Other members. Genes: argR (LMRG_00817, A0A0H3GK31)
